Organism: Mus musculus (translated from human by orthology)

Regulation collected from pathway and interaction resources:
- Ar (Androgen receptor) regulates transcription of [this gene product] [HTRIdb; PMID 20610535]
- Binding partners, no direction known: Abl1 [DOMINO, SPIKE; PMID 17474147]; Crk [DOMINO, HINT, HPRD, SPIKE; PMID 17474147, 10854253, 16713569]; Elmo1 [HINT, Lit-BM-17; PMID 21930703, 32203420, 33961781, 26186194]; Fyn [DOMINO, SPIKE; PMID 17474147]; Grb2 [DOMINO, SPIKE; PMID 17474147]; Nck1 [DOMINO, SPIKE; PMID 17474147]; Pik3r1 [DOMINO, SPIKE; PMID 17474147]; Src [DOMINO, SPIKE; PMID 17474147]

Target: Dock3
Identifier: F8VPQ1